RNA degradation - Luteibacter flocculans
KEGG pathway lfl03018
Organism: Luteibacter flocculans (Prokaryotes > Bacteria > other Gammaproteobacteria > Luteibacter)
Genes are placed on KEGG's reference pathway by orthology. The organism may not use every step.
Class: Genetic Information Processing > Folding, sorting and degradation

[Genes]
IM816_17530: RNA pyrophosphohydrolase [K08311; EC 3.6.1.-]
rne (IM816_06045): ribonuclease E [K08300; EC 3.1.26.12]
IM816_16970: DEAD/DEAH box helicase [K03732; EC 5.6.2.7]
eno (IM816_11580): phosphopyruvate hydratase [K01689; EC 4.2.1.11]
pnp (IM816_10870): polyribonucleotide nucleotidyltransferase [K00962; EC 2.7.7.8]
IM816_12210: DEAD/DEAH box helicase [K11927; EC 5.6.2.7]
rnr (IM816_06480): ribonuclease R [K12573; EC 3.1.13.1]
IM816_12230: DEAD/DEAH box helicase [K05592; EC 5.6.2.7]
recQ (IM816_14125): DNA helicase RecQ [K03654; EC 5.6.2.4]
IM816_15480: RecQ family ATP-dependent DNA helicase [K03654; EC 5.6.2.4]
rho (IM816_16980): transcription termination factor Rho [K03628]
dnaK (IM816_10460): molecular chaperone DnaK [K04043]
groL (IM816_16165): chaperonin GroEL [K04077; EC 5.6.1.7]
hfq (IM816_11060): RNA chaperone Hfq [K03666]
ppk1 (IM816_10980): polyphosphate kinase 1 [K00937; EC 2.7.4.1]
ppk1 (IM816_12560): polyphosphate kinase 1 [K00937; EC 2.7.4.1]
ppk2 (IM816_03675): polyphosphate kinase 2 [K22468; EC 2.7.4.34]
pcnB (IM816_11655): polynucleotide adenylyltransferase PcnB [K00970; EC 2.7.7.19]
